Mureine biosynthesis in Youhaiella tibetensis fig4

Genome GCF_008000755.1 (Alphaproteobacteria); 10 of 11 orthologous groups present.

- MurA, UDP-N-acetylglucosamine enolpyruvyl transferase (COG0766; EC 2.5.1.7): FNA67_RS04215 (WP_049704000.1, 430 aa)
  phosphoenolpyruvate + UDP-N-acetyl-alpha-D-glucosamine = UDP-N-acetyl-3-O-(1-carboxyvinyl)-alpha-D-glucosamine + phosphate
- MurB, UDP-N-acetylmuramate dehydrogenase (COG0812; 1.3.1.98): FNA67_RS12400 (WP_147656238.1, 328 aa)
  UDP-N-acetyl-alpha-D-muramate + NADP(+) = UDP-N-acetyl-3-O-(1-carboxyvinyl)-alpha-D-glucosamine + NADPH + H(+)
- MurC, UDP-N-acetylmuramate-alanine ligase (COG0773; EC 6.3.2.8): FNA67_RS14925 (WP_049705907.1, 473 aa)
  UDP-N-acetyl-alpha-D-muramate + L-alanine + ATP = UDP-N-acetyl-alpha-D-muramoyl-L-alanine + ADP + phosphate + H(+)
- MurD, UDP-N-acetylmuramoylalanine-D-glutamate ligase (COG0771; EC 6.3.2.9): FNA67_RS16185 (WP_049706132.1, 433 aa)
  UDP-N-acetyl-alpha-D-muramoyl-L-alanine + D-glutamate + ATP = UDP-N-acetyl-alpha-D-muramoyl-L-alanyl-D-glutamate + ADP + phosphate + H(+)
- MurE, UDP-N-acetylmuramyl tripeptide synthase (COG0769; EC 6.3.2.13): FNA67_RS14950 (WP_147656633.1, 479 aa)
  UDP-N-acetyl-alpha-D-muramoyl-L-alanyl-D-glutamate + meso-2,6-diaminopimelate + ATP = UDP-N-acetyl-alpha-D-muramoyl-L-alanyl-gamma-D-glutamyl-meso-2,6-diaminopimelate + ADP + phosphate + H(+)
- MurF, UDP-N-acetylmuramyl pentapeptide synthase (COG0770; EC 6.3.2.10): FNA67_RS14945 (WP_147656631.1, 465 aa)
  UDP-N-acetyl-alpha-D-muramoyl-L-alanyl-gamma-D-glutamyl-L-lysine + D-alanyl-D-alanine + ATP = UDP-N-acetyl-alpha-D-muramoyl-L-alanyl-gamma-D-glutamyl-L-lysyl-D-alanyl-D-alanine + ADP + phosphate + H(+)
- Rfe, UDP-N-acetylmuramyl pentapeptide phosphotransferase/UDP-N-acetylglucosamine-1-phosphate transferase (COG0472; EC 2.7.8.13): FNA67_RS14940 (WP_049705909.1, 361 aa)
  UDP-N-acetyl-alpha-D-muramoyl-L-alanyl-gamma-D-glutamyl-L-lysyl-D-alanyl-D-alanine + di-trans,octa-cis-undecaprenyl phosphate = Mur2Ac(oyl-L-Ala-gamma-D-Glu-L-Lys-D-Ala-D-Ala)-di-trans,octa-cis-undecaprenyl diphosphate + UMP
- MurG, UDP-N-acetylglucosamine:LPS N-acetylglucosamine transferase (COG0707; EC 2.4.1.227): FNA67_RS14930 (WP_049705908.1, 364 aa)
  Mur2Ac(oyl-L-Ala-gamma-D-Glu-L-Lys-D-Ala-D-Ala)-di-trans,octa-cis-undecaprenyl diphosphate + UDP-N-acetyl-alpha-D-glucosamine = beta-D-GlcNAc-(1->4)-Mur2Ac(oyl-L-Ala-gamma-D-Glu-L-Lys-D-Ala-D-Ala)-di-trans,octa-cis-undecaprenyl diphosphate + UDP + H(+)
- DdlA, D-alanine-D-alanine ligase (COG1181; EC 6.3.2.4): FNA67_RS14920 (WP_147656629.1, 306 aa)
  2 D-alanine + ATP = D-alanyl-D-alanine + ADP + phosphate + H(+)
- Alr, Alanine racemase (COG0787; EC 5.1.1.1): FNA67_RS08610 (WP_147655759.1, 377 aa)
  L-alanine = D-alanine
Not found in this genome: MurI (COG0796)
